2290935.3 (emmamglass/ProbioticsAndWomensHealth): Nitrogen metabolism
Organism: Parabacteroides acidifaciens
5 reactions and 12 genes.
The model file names no subsystems; reactions are grouped by the subsystem or pathway that their identifiers have in BiGG, VMH, KEGG or MetaCyc, so a group may be only a fragment of its pathway.
Gene identifiers with a prefix, such as parc:CI960_06835, appear to be sequence matches in KEGG and can belong to other species.

reaction | equation | compartment | EC | gene rule | PMID
ATP:carbamate phosphotransferase | Carbamate + ATP <-> ADP + Carbamoylphosphate | cytosol | 2.7.2.2 | parc:CI960_06835 or haxi:HAALTHF_04080n or pdi:BDI_0580 or pdi:BDI_3425 | -
ethylnitronate:oxygen 2-oxidoreductase (nitrite-forming) | Ethylnitronate + O2 + H+ + FMNH2 <-> Nitrite + H2O + FMN + Acetaldehyde | cytosol | 1.13.12.16 | abut:Ami103574_14870 or pdi:BDI_2594 | -
ammonia:ferricytochrome-c oxidoreductase | 2 H2O + NH3 + 6 Cytochrome c3+ <-> 7 H+ + Nitrite + 6 Cytochrome c2+ | cytosol | 1.7.2.2 | baci:B1NLA3E_17670 or dor:Desor_2056 or pdi:BDI_0675 | -
ammonium-hydroxide:NADP+ oxidoreductase | 3 NADH + 4 H+ + Nitrite -> NH4OH + H2O + 3 NAD | cytosol | 1.7.1.4 | ctyk:CTK_C27930 | -
reduced ferredoxin:dinitrogen oxidoreductase (ATP-hydrolysing) | N2 + 16 H2O + 16 ATP + 8 Reducedferredoxin <-> 16 ADP + 16 Phosphate + 2 NH3 + 6 H+ + 8 Oxidizedferredoxin + H2 | cytosol | 1.18.6.1 | mvn:Mevan_1152 or mdv:C5Q96_04625 | -